Regulon: 490815 targets (part 3 of 3)
Species: Arabidopsis lyrata
Database: PlantRegMap
Method: promoter scan with the factor's binding motif, no further support

Genes with the motif in their promoter, continued:
926022, 922857, 477656, 492714, 475389, 889167, 896638, 323657, 497125, 474968, 920654, 891272, 358465, 939265, 486240, 315190, 921379, 921385, 943423, 948255, 937196, 941187, 936215, 489124, 930355,
939868, 485645, 929476, 935089, 940341, 488592, 473964, 926076, 478579, 916207, 478650, 475243, 487274, 479110, 487236, 483435, 931966, 331872, 311240, 933494, 494488, 925328, 943596, 483786, 312752,
484335, 485679, 911973, 897276, 496787, 317804, 929853, 938687, 475964, 475982, 902931, 915037, 895204, 898300, 486618, 942024, 320488, 942968, 494819, 320707, 476281, 943962, 332898, 472728, 319455,
472791, 944064, 316871, 316696, 924018, 475977, 479641, 482040, 888307, 496554, 893387, 470079, 487616, 353011, 483605, 476056, 930632, 481413, 492304, 484774, 903355, 924652, 495787, 496732, 496468,
927712, 933782, 948871, 895373, 934530, 328774, 926027, 496596, 325380, 331219, 482949, 949598, 495827, 936968, 322576, 902576, 311764, 926577, 477707, 925439, 353533, 485463, 493425, 496306, 496133,
937932, 482406, 492480, 493074, 921263, 475716, 320449, 913807, 495779, 913598, 951940, 331197, 920367, 496602, 340899, 911918, 945030, 487944, 911368, 936961, 478254, 946520, 485488, 487053, 493585,
891327, 497291, 925558, 490856, 907494, 357028, 952029, 488784, 945884, 491041, 317971, 940303, 952383, 948309, 478006, 474066, 494258, 931733, 933989, 925188, 323014, 930461, 945943, 483835, 942771,
470227, 494838, 473468, 895336, 484066, 481183, 493365, 474192, 944074, 493476, 491499, 918912, 905266, 943791, 494165, 937424, 488353, 939822, 492885, 927328, 487235, 934714, 327981, 943833, 942573,
490819, 332761, 493082, 485029, 488128, 471419, 927187, 894988, 331457, 941840, 914444, 487939, 348782, 911863, 484750, 942684, 475053, 352229, 917116, 495004, 932115, 478305, 930453, 490282, 488877,
471247, 952067, 924633, 901715, 323370, 937663, 946921, 915117, 951363, 480238, 476072, 948716, 336279, 950601, 939472, 476910, 928035, 358290, 945773, 477464, 908653, 494335, 481995, 486561, 355279,
486536, 917642, 933590, 925029, 495867, 942279, 936143, 495626, 948026, 935938, 473269, 497377, 482468, 350938, 471532, 496633, 477613, 947760, 900269, 491578, 926427, 497225, 478702, 895321, 948744,
921161, 489493, 489740, 919984, 483034, 495531, 488606, 937630, 486035, 943103, 484788, 485226, 906820, 497001, 939877, 901203, 476902, 481429, 344326, 929800, 944813, 922801, 480774, 477409, 488082,
487142, 487859, 481300, 489217, 476608, 933511, 490324, 483963, 483894, 485059, 938486, 476851, 355235, 926590, 497547, 314056, 482825, 487630, 485632, 484254, 914157, 937995, 891321, 930066, 897524,
477808, 911073, 489832, 945243, 477103, 927706, 474888, 487757, 939320, 318646, 496171, 493291, 920383, 923996, 950508, 928932, 325169, 916065, 471072, 891791, 480280, 921188, 903774, 323436, 905424,
485583, 473458, 478984, 482548, 951859, 948913, 933974, 484316, 921527, 482270, 910961, 495207, 942683, 929516, 324764, 482764, 934210, 896853, 476807, 497439, 480739, 480184, 901517, 335174, 489512,
488981, 929890, 491275, 329280, 491260, 475354, 938506, 914738, 353505, 491031, 482238, 483759, 941655, 950763, 354330, 916395, 482437, 493562, 478500, 940686, 926720, 485730, 940741, 494374, 335550,
951452, 471996, 477352, 940333, 316005, 927169, 474507, 482462, 491155, 478424, 483290, 470535, 491571, 919587, 481501, 496846, 932978, 932026, 928023, 947553, 483330, 334176, 488330, 908693, 338919,
481804, 906637, 942261, 480447, 940493, 911060, 486651, 475134, 486463, 897146, 323305, 941427, 472983, 494394, 493145, 474061, 337685, 497105, 488600, 496546, 482714, 475616, 482453, 917385, 927405,
350906, 470563, 922190, 944149, 352944, 473892, 472152, 922269, 919369, 479107, 937551, 317356, 489849, 487543, 948687, 938542, 490858, 487844, 943417, 359646, 473113, 933695, 472012, 938970, 472257,
471492, 488173, 926906, 491201, 472946, 472504, 949430, 943348, 492144, 471276, 949213, 339408, 323393, 487108, 473452, 935487, 947243, 903443, 491800, 490494, 934712, 484754, 937918, 472493, 496560,
485553, 946135, 489304, 934167, 929751, 322424, 901939, 922068, 470332, 489045, 347939, 888706, 471028, 942497, 950456, 482366, 331222, 896815, 938126, 476104, 488617, 328819, 491481, 911943, 491662,
928746, 949081, 336460, 489258, 931305, 320017, 356894, 943915, 919034, 484349, 493809, 907117, 486885, 496597, 485272, 357124, 487593, 888563, 939260, 475877, 941266, 476265, 346647, 479619, 926817,
481861, 930123, 474771, 493112, 480825, 328224, 945051, 487203, 470229, 478341, 917033, 921000, 328199, 913174, 944878, 933351, 483090, 917701, 493002, 937443, 327322, 484507, 489760, 904392, 929896,
489560, 315476, 471101, 915586, 944501, 470554, 931280, 471750, 492432, 484079, 473223, 348183, 942227, 937452, 488771, 477969, 342455, 932743, 485480, 318995, 346068, 932318, 483403, 909883, 476034,
314711, 477113, 476492, 490463, 477053, 891140, 942928, 942093, 912255, 325399, 471479, 933009, 331156, 479762, 335100, 485189, 472386, 474723, 909252, 482989, 490781, 923259, 951250, 475942, 928821,
483124, 477193, 939254, 888283, 471953, 940781, 948062, 484261, 487574, 934126, 353194, 484466, 950876, 895963, 338115, 948403, 474123, 482773, 339683, 471628, 947071, 948895, 940669, 483351, 934736,
329150, 926748, 337330, 472021, 326529, 931321, 920640, 313226, 915788, 477690, 485221, 930400, 496400, 480715, 921262, 895882, 325939, 931351, 475970, 496497, 940724, 312278, 482279, 934744, 935696,
944040, 899850, 931100, 494219, 486807, 345788, 933088, 473732, 477487, 489374, 928294, 495223, 477157, 917090, 900887, 888801, 474883, 486521, 913415, 925254, 479268, 898832, 897639, 484442, 941293,
473316, 482208, 478940, 495556, 348307, 894498, 483408, 951975, 923074, 933310, 475211, 476233, 933591, 475432, 923530, 492954, 471936, 942130, 475338, 924257, 487250, 490326, 343922, 484862, 942299,
908987, 480863, 482952, 492097, 950042, 354576, 477943, 948747, 472890, 946938, 492995, 482672, 327563, 474446, 931965, 495086, 936874, 477177, 935693, 485870, 320646, 895389, 937284, 923023, 888858,
311450, 937110, 492879, 952677, 891573, 480644, 946395, 904517, 471582, 943474, 913770, 928256, 470720, 482428, 487975, 942048, 951297, 471056, 489661, 484033, 496816, 931385, 326484, 486978, 897322,
949358, 937524, 489944, 475454, 481381, 488391, 912222, 947166, 486213, 889135, 913058, 916963, 912693, 898661, 313041, 894049, 941935, 481629, 481373, 911862, 476003, 930194, 479554, 934061, 941267,
480456, 895867, 491847, 472706, 922302, 921808, 472101, 487987, 900002, 931590, 928496, 475185, 496094, 908733, 473372, 926315, 485532, 915279, 924208, 941324, 476954, 921462, 947473, 477850, 476557,
492281, 318682, 483974, 347271, 925710, 321364, 922471, 934795, 495211, 322019, 495173, 493177, 317260, 322639, 487253, 935494, 949926, 902139, 488611, 491286, 890379, 486400, 470424, 943037, 491573,
895875, 915639, 942354, 313803, 475103, 311738, 945829, 489999, 893401, 490426, 908089, 476721, 488292, 931103, 473882, 931568, 919356, 904514, 908717, 939797, 482507, 485662, 349486, 473060, 473588,
474438, 932684, 951806, 948990, 354612, 338258, 479967, 932444, 482295, 472551, 891006, 496249, 492552, 346015, 888708, 950974, 479135, 488195, 471404, 471740, 488211, 487529, 488220, 488627, 912829,
947013, 483603, 903199, 494137, 473453, 899434, 926656, 927762, 481886, 930387, 936169, 488533, 906204, 490013, 907912, 343604, 481085, 950835, 918976, 320377, 943210, 481052, 475818, 491168, 492798,
480993, 917426, 489029, 342751, 928456, 475769, 471828, 476725, 945803, 475100, 905141, 487856, 493792, 478301, 894136, 913301, 906603, 474441, 312416, 351774, 903004, 343769, 477375, 478965, 924077,
486805, 343263, 480448, 940109, 492758, 941258, 489494, 891137, 934847, 485317, 947721, 496979, 345659, 917865, 483264, 483352, 337119, 930978, 949899, 490500, 479588, 916639, 356287, 496141, 899513,
942983, 944585, 919109, 318490, 471269, 891996, 888385, 331046, 351609, 945750, 359324, 935977, 470092, 941503, 926404, 353622, 479968, 496200, 493451, 482789, 315586, 924084, 939735, 487225, 489094,
934125, 484121, 347138, 940758, 496641, 473512, 478892, 316818, 915561, 355191, 474553, 491407, 906174, 936191, 494586, 472599, 477208, 485209, 929451, 943987, 481293, 896915, 479281, 479972, 470711,
942669, 899802, 917268, 489005, 472346, 928609, 920737, 495726, 491017, 344116, 472450, 943408, 899966, 477911, 480527, 889070, 919586, 908588, 925192, 891002, 894396, 477663, 491730, 329741, 491179,
489814, 479218, 926346, 937016, 496142, 322141, 317234, 891219, 488125, 904347, 930118, 922360, 925685, 949615, 471266, 901265, 927338, 475131, 914132, 487719, 472420, 946817, 905201, 311783, 925084,
478161, 484308, 890570, 902192, 480886, 345623, 935240, 483768, 922050, 935201, 477346, 951997, 489790, 335156, 494809, 316775, 494238, 491533, 932977, 919915, 359596, 891948, 951115, 326001, 490484,
944022, 920884, 481583, 481703, 496601, 486104, 343407, 492181, 492194, 471461, 486722, 944521, 488658, 949426, 949395, 921083, 473005, 491890, 475028, 934224, 486958, 355343, 888054, 918722, 946822,
949410, 324630, 898830, 937802, 930513, 483939, 312036, 897358, 945488, 472550, 332040, 931124, 487395, 494773, 482404, 483695, 479857, 489619, 490512, 889231, 913379, 490290, 897299, 895008, 487852,
934925, 924510, 893193, 319167, 476843, 491959, 495540, 491872, 473465, 937166, 493040, 943442, 932042, 474610, 488402, 346366, 483703, 482222, 473661, 484289, 937175, 325871, 930270, 914383, 942451,
471677, 915714, 939046, 904201, 946278, 902925, 916358, 936950, 477923, 475602, 479490, 929425, 936976, 481048, 335759, 905423, 496925, 907030, 479540, 914626, 480391, 898513, 940780, 485607, 483125,
490671, 495646, 314795, 482247, 933334, 920881, 938557, 928450, 359027, 488005, 492663, 938754, 480637, 355442, 476269, 913410, 931953, 926279, 348185, 935595, 474196, 488615, 937250, 477100, 950090,
488352, 931500, 486833, 923767, 495453, 487299, 890245, 934396, 473140, 906841, 916825, 905670, 944847, 927562, 475048, 346222, 315143, 323669, 898607, 939408, 495864, 935682, 491907, 945132, 914012,
479366, 943085, 932564, 491332, 477819, 314476, 319187, 322631, 917661, 899725, 470488, 338326, 324619, 326746, 497061, 478076, 487171, 921402, 495984, 472201, 945942, 889986, 346505, 479227, 342053,
495677, 471787, 905073, 356399, 928493, 345591, 950730, 930474, 316771, 489642, 910703, 492324, 472427, 478735, 496938, 470546, 481627, 487386, 938262, 926787, 477094, 326242, 929144, 492444, 908045,
483907, 318898, 951000, 487399, 477600, 483607, 931448, 893741, 487022, 495818, 475174, 483451, 489036, 928729, 338279, 490860, 479123, 327610, 484880, 477486, 346169, 491464, 927808, 910368, 344110,
920497, 311482, 474008, 938194, 890303, 472779, 313871, 952436, 471563, 887737, 471888, 905294, 319804, 493738, 946319, 497270, 323545, 472784, 349241, 486197, 921006, 487124, 490017, 353421, 486939,
487624, 474074, 327388, 343514, 486233, 897167, 484096, 931517, 495536, 492868, 484989, 922918, 494805, 495514, 922689, 479066, 325170, 949415, 941387, 471658, 477360, 346083, 479829, 487044, 470239,
476109, 900573, 482976, 899444, 887947, 358337, 943233, 324207, 907106, 936152, 359609, 921906, 335919, 906857, 471915, 934434, 928150, 930633, 891121, 323774, 490777, 479483, 494453, 887299, 472365,
488915, 474908, 927503, 348254, 477757, 920636, 889574, 471307, 935483, 489199, 494984, 488958, 496396, 487523, 920592, 948902, 944624, 952368, 926758, 915376, 321255, 487882, 315468, 475801, 903132,
346243, 490604, 475074, 938826, 488460, 889354, 488255, 329195, 342290, 933639, 940326, 495435, 493377, 919812, 911578, 477648, 311675, 941731, 471065, 496103, 475990, 945034, 896580, 495112, 929350,
920128, 941037, 952044, 492372, 359535, 934149, 937856, 949551, 891079, 352403, 331140, 908122, 947962, 476324, 888540, 946328, 891547, 338905, 323059, 489336, 497196, 941198, 324272, 474716, 944925,
932640, 484603, 482479, 489310, 931379, 893810, 921142, 359679, 934048, 932577, 494510, 350108, 912175, 939928, 928670, 488339, 947203, 483921, 930321, 494501, 317880, 478323, 490556, 898883, 949804,
496370, 922904, 475132, 475583, 496108, 497236, 930918, 476898, 491849, 314408, 935155, 919466, 488489, 495044, 927099, 943031, 320487, 952388, 478600, 477472, 936767, 943696, 485074, 924872, 939299,
906398, 322706, 488148, 317222, 485066, 927384, 496063, 323672, 316534, 914004, 491066, 912299, 358841, 937085, 493188, 328538, 945390, 321492, 911380, 890648, 944393, 942850, 485608, 494019, 349983,
481926, 480688, 490968, 328856, 354999, 491969, 497300, 924696, 496973, 935594, 493283, 914026, 914606, 948566, 948624, 481248, 949029, 484115, 493939, 922232, 940796, 889849, 923106, 930559, 899891,
330516, 923431, 921760, 479245, 495140, 947054, 923687, 314680, 922338, 931053, 485691, 359284, 925023, 926363, 948830, 314878, 495072, 317949, 472532, 937305, 931786, 896275, 927036, 483142, 480562,
931622, 471871, 475503, 488039, 936453, 938791, 486762, 927987, 487941, 491183, 892827, 480373, 475495, 922276, 474551, 321593, 476098, 473593, 947990, 478652, 488411, 887884, 915611, 892681, 932750,
481949, 951624, 919506, 897004, 939636, 496263, 921505, 930354, 913019, 931867, 324178, 488289, 477272, 907815, 471712, 485172, 312231, 474453, 483854, 948358, 937833, 940175, 925862, 944713, 477986,
345622, 952414, 931339, 489940, 481400, 349225, 489225, 893355, 944520, 496704, 901732, 936489, 919446, 489756, 317726, 924243, 907902, 487667, 485381, 486048, 481562, 940266, 333043, 948472, 923549,
475009, 905531, 489120, 483096, 942216, 937425, 940370, 938409, 919020, 937416, 473442, 910116, 351499, 486748, 899080, 945478, 952001, 923825, 321588, 478852, 496275, 484868, 487487, 475014, 927809,
907927, 933689, 478162, 895384, 919695, 480099, 341959, 951596, 484947, 915144, 484824, 334015, 330263, 928230, 495296, 927093, 321394, 488333, 478675, 483184, 349657, 492738, 917886, 923290, 494176,
905694, 937786, 935189, 937302, 920198, 929974, 945321, 481716, 899744, 483274, 326244, 926449, 314703, 493435, 940355, 476888, 939889, 935661, 929832, 487268, 315689, 913528, 479468, 479629, 892424,
488524, 477609, 492391, 942089, 493852, 912406, 912645, 470377, 478708, 480822, 906419, 478986, 944201, 319526, 944477, 489809, 478808, 902239, 359035, 892021, 950935, 940460, 487373, 952467, 489858,
494645, 943218, 947273, 927674, 494129, 930704, 472815, 906220, 943043, 949359, 345502, 495617, 496195, 312852, 345260, 473228, 476863, 473969, 491618, 895676, 494941, 950951, 477513, 906831, 927998,
474065, 918933, 478395, 496019, 933001, 474974, 327750, 927252, 480804, 485852, 936738, 921032, 919222, 491789, 930926, 948513, 343817, 940751, 478147, 484617, 934316, 329112, 945878, 470268, 318152,
353299, 487456, 323836, 491422, 896965, 492045, 486584, 894642, 345758, 474287, 942419, 470141, 899931, 907820, 948269, 333097, 478568, 497263, 910083, 951622, 947815, 475678, 930617, 941423, 474280,
942744, 927054, 354651, 937407, 936290, 929443, 489185, 895283, 473445, 485655, 887481, 950113, 473703, 488202, 909169, 922420, 908097, 476947, 942514, 927006, 324546, 491227, 480227, 944105, 481677,
939225, 488075, 486659, 485499, 492740, 351421, 312226, 496962, 486043, 471353, 931870, 940012, 358826, 356882, 485723, 477526, 898756, 924757, 951089, 893435, 921199, 929544, 916095, 926029, 930229,
473473, 479521, 337736, 934441, 922337, 889842, 919105, 897462, 948468, 332990, 921610, 929753, 496450, 477523, 895813, 949208, 914143, 934072, 492575, 950977, 952269, 891369, 487432, 950476, 950418,
927355, 480841, 946914, 488832, 937580, 940107, 316941, 916354, 909596, 915583, 483147, 946012, 477170, 474995, 904559, 492108, 488199, 914011, 477185, 949356, 922210, 492918, 926343, 921093, 942769,
319460, 479012, 930435, 948105, 908040, 920858, 936657, 950261, 489063, 359346, 920466, 894728, 915414, 935391, 497388, 929442, 887777, 900444, 491350, 901868, 484085, 492862, 495101, 930661, 932496,
929107, 482777, 920896, 912819, 916129, 940756, 929797, 948377, 324943, 492925, 916102, 353351, 352903, 942994, 916220, 897280, 905564, 481363, 905822, 495025, 938054, 496976, 920637, 497461, 325325,
929584, 477260, 891407, 931060, 922161, 922251, 346360, 491706, 481593, 901646, 901330, 908513, 939329, 476758, 925332, 928695, 474435, 939059, 892759, 487573, 489622, 952238, 352465, 900330, 333079,
321767, 492861, 908575, 921160, 492333, 944434, 476102, 470877, 489325, 481979, 950444, 928472, 893619, 495955, 496151, 905059, 948107, 340683, 934426, 478948, 891225, 347167, 479642, 490348, 494321,
472155, 483158, 899875, 359762, 947282, 921751, 487385, 327634, 915927, 346572, 489873, 890072, 476009, 945261, 946735, 900177, 937111, 910443, 897766, 497008, 355832, 936564, 948644, 891337, 905755,
318060, 887837, 922695, 477625, 490601, 474973, 930001, 940449, 937784, 927379, 483765, 484854, 496203, 923035, 940144, 489499, 482376, 918881, 939035, 921301, 924403, 490432, 908901, 949484, 483373,
316417, 890053, 946920, 496456, 931326, 481063, 496402, 491509, 484959, 940588, 496771, 941827, 941659, 476382, 924379, 479778, 897438, 358553, 939897, 478784, 479927, 471140, 477694, 354973, 492625,
327926, 496807, 470503, 940182, 902116, 348080, 490608, 313201, 338250, 948807, 475147, 479545, 323061, 493032, 922806, 914227, 896229, 484983, 905449, 496381, 929378, 494121, 485385, 937974, 897522,
945887, 480233, 477288, 356493, 482731, 476363, 329503, 341711, 495855, 334826, 497339, 470861, 471451, 487739, 904398, 941156, 927452, 481586, 942561, 941107, 472311, 312743, 923472, 496088, 902246,
920058, 913215, 472929, 893998, 313994, 484186, 497050, 330841, 480065, 492207, 486423, 486976, 913533, 928709, 887643, 492949, 903655, 906767, 495045, 483725, 489837, 905237, 928214, 890808, 911072,
343200, 474447, 478797, 937199, 481790, 495150, 482930, 325480, 485401, 359210, 913256, 926538, 472391, 335563, 902168, 915751, 474748, 475816, 489654, 485279, 472799, 489850, 476870, 492204, 938328,
933337, 916807, 947662, 331952, 919690, 483978, 488151, 475671, 486217, 476454, 921735, 916778, 480100, 493979, 927067, 475841, 472616, 895318, 473386, 933308, 474763, 329610, 939019, 479822, 900434,
944073, 939182, 489196, 479971, 932846, 937512, 320242, 491233, 334500, 919817, 938101, 311616, 938129, 486318, 317848, 486683, 933823, 497009, 481323, 935146, 486596, 926050, 940214, 491018, 910662,
478706, 887629, 496574, 495692, 472824, 471155, 932662, 932849, 927295, 932472, 939468, 940092, 924426, 894366, 899807, 471753, 917563, 898142, 939042, 897220, 893345, 480392, 316979, 346838, 492279,
934010, 485826, 493327, 943598, 481099, 492411, 493908, 476389, 478205, 892230, 484653, 488037, 897300, 474075, 339730, 900027, 940425, 922772, 938876, 922661, 951486, 492188, 889830, 472567, 473744,
483573, 478714, 479105, 345526, 937003, 321011, 892834, 491639, 495793, 494092, 345443, 920819, 930451, 473038, 487713, 923695, 470895, 475030, 893515, 921070, 935111, 482552, 943992, 941688, 924010,
486150, 323549, 489330, 493997, 919778, 887452, 495503, 926546, 491566, 477791, 471032, 937275, 928106, 909257, 496339, 919449, 496712, 481235, 477109, 489590, 479069, 483386, 942315, 899693, 489231,
492478, 494051, 495389, 936480, 476174, 478124, 931362, 485418, 477093, 495229, 480329, 490537, 928283, 314496, 475412, 933215, 471743, 488045, 492278, 943349, 929770, 480348, 492777, 897140, 899926,
475347, 932856, 928521, 342350, 950692, 311885, 483935, 908078, 342721, 928298, 341215, 491351, 939709, 472225, 487283, 487132, 474342, 946695, 938705, 476127, 936680, 944324, 480058, 482401, 484554,
332760, 480742, 484671, 919813, 315379, 888695, 888917, 900404, 491368, 934613, 488440, 909597, 901845, 488986, 937123, 931184, 944406, 479417, 332565, 333720, 351629, 491825, 920672, 928254, 921948,
329378, 949776, 470702, 479131, 892728, 471848, 313379, 928614, 926973, 496780, 920442, 475524, 944958, 470376, 892294, 476043, 340143, 486578, 927797, 939301, 478740, 472682, 482574, 481820, 341904,
332533, 323700, 479848, 492356, 895617, 950185, 490606, 480278, 472413, 480056, 947454, 938107, 476162, 474063, 944575, 494249, 894828, 345321, 934455, 944519, 924988, 478382, 483541, 496029, 946617,
948510, 887987, 481093, 932085, 944313, 474948, 359372, 474088, 315930, 489446, 937041, 937418, 920295, 318984, 477149, 487176, 905681, 484456, 481571, 934600, 486837, 482049, 490024, 482579, 900187,
353815, 912760, 487401, 478905, 483263, 920678, 945592, 940520, 339747, 343503, 490741, 931452, 931408, 936036, 932701, 911846, 944316, 478897, 358451, 486595, 477742, 901120, 919647, 916538, 327803,
934838, 946923, 906932, 950858, 491739, 930627, 344010, 943447, 918215, 937695, 929041, 483855, 942007, 484965, 488459, 916828, 920975, 477989, 477717, 896608, 486726, 341262, 475343, 313543, 946477,
495637, 480573, 495704, 477065, 476189, 496913, 951751, 478400, 947496, 900496, 934706, 935468, 479703, 476442, 932709, 919507, 470330, 949351, 905626, 493104, 491387, 476749, 485840, 919422, 888853,
479865, 346041, 495000, 949072, 472926, 933769, 918600, 922851, 931113, 311956, 908648, 489169, 470654, 471797, 945747, 493415, 354188, 488348, 906028, 483455, 472751, 927949, 940379, 893032, 932850,
494310, 346227, 898522, 952623, 316194, 928711, 952354, 486435, 488920, 916898, 925189, 335959, 946855, 903463, 477457, 482736, 325494, 495688, 487493, 472312, 929506, 334747, 351441, 488394, 477511,
912493, 471783, 935149, 887948, 482735, 921069, 908084, 938151, 486851, 313386, 949588, 949088, 931421, 923953, 934425, 931451, 472042, 471373, 485256, 947208, 339748, 330174, 920897
